Thiamine diphosphate biosynthesis in Lentibacillus amyloliquefaciens

Class: Cofactor biosynthesis. Proteins placed by automatic annotation (unreviewed entries).

Sub-pathway: 4-methyl-5-(2-phosphoethyl)-thiazole from 5-(2-hydroxyethyl)-4-methylthiazole
Step 1 of 1: hydroxyethylthiazole kinase (EC 2.7.1.50). Genes: thiM (AOX59_12210, A0A0U4FNG3)
  5-(2-hydroxyethyl)-4-methylthiazole + ATP = 4-methyl-5-(2-phosphooxyethyl)-thiazole + ADP + H(+) [RHEA:24212]

Sub-pathway: thiamine phosphate from 4-amino-2-methyl-5-diphosphomethylpyrimidine and 4-methyl-5-(2-phosphoethyl)-thiazole
Step 1 of 1: thiamine phosphate synthase (EC 2.5.1.3). Genes: thiE (AOX59_12215, A0A0U4FTZ3)
  4-methyl-5-(2-phosphooxyethyl)-thiazole + 4-amino-2-methyl-5-(diphosphooxymethyl)pyrimidine + H(+) = thiamine phosphate + diphosphate [RHEA:22328]
  2-(2-carboxy-4-methylthiazol-5-yl)ethyl phosphate + 4-amino-2-methyl-5-(diphosphooxymethyl)pyrimidine + 2 H(+) = thiamine phosphate + CO2 + diphosphate [RHEA:47848]
  2-[(2R,5Z)-2-carboxy-4-methylthiazol-5(2H)-ylidene]ethyl phosphate + 4-amino-2-methyl-5-(diphosphooxymethyl)pyrimidine + 2 H(+) = thiamine phosphate + CO2 + diphosphate [RHEA:47844]

Sub-pathway: thiamine diphosphate from thiamine phosphate
Step 1 of 1: thiamine-phosphate kinase (EC 2.7.4.16). Genes: thiL (AOX59_11295, A0A0U4E750)
  thiamine phosphate + ATP = thiamine diphosphate + ADP [RHEA:15913]

Not placed at a step:
Member: glycine oxidase (EC 1.4.3.19). Genes: AOX59_02235 (A0A0U4F465)
  glycine + O2 + H2O = glyoxylate + H2O2 + NH4(+) [RHEA:11532]
Member: tRNA uracil 4-sulfurtransferase (EC 2.8.1.4). Genes: thiI (AOX59_06950, A0A0U4E675)
  [ThiI sulfur-carrier protein]-S-sulfanyl-L-cysteine + a uridine in tRNA + 2 reduced [2Fe-2S]-[ferredoxin] + ATP + H(+) = [ThiI sulfur-carrier protein]-L-cysteine + a 4-thiouridine in tRNA + 2 oxidized [2Fe-2S]-[ferredoxin] + AMP + diphosphate [RHEA:24176]
  [ThiS sulfur-carrier protein]-C-terminal Gly-Gly-AMP + S-sulfanyl-L-cysteinyl-[cysteine desulfurase] + AH2 = [ThiS sulfur-carrier protein]-C-terminal-Gly-aminoethanethioate + L-cysteinyl-[cysteine desulfurase] + A + AMP + 2 H(+) [RHEA:43340]
Member: thiazole synthase (EC 2.8.1.10). Genes: thiG (AOX59_02225, A0A0U4E3N7)
  [ThiS sulfur-carrier protein]-C-terminal-Gly-aminoethanethioate + 2-iminoacetate + 1-deoxy-D-xylulose 5-phosphate = [ThiS sulfur-carrier protein]-C-terminal Gly-Gly + 2-[(2R,5Z)-2-carboxy-4-methylthiazol-5(2H)-ylidene]ethyl phosphate + 2 H2O + H(+) [RHEA:26297]
Member: aminopyrimidine aminohydrolase (EC 3.5.99.2). Genes: AOX59_16905 (A0A0U4EA19)
  4-amino-5-aminomethyl-2-methylpyrimidine + H2O = 4-amino-5-hydroxymethyl-2-methylpyrimidine + NH4(+) [RHEA:31799]
  thiamine + H2O = 5-(2-hydroxyethyl)-4-methylthiazole + 4-amino-5-hydroxymethyl-2-methylpyrimidine + H(+) [RHEA:17509]
